Thiamine biosynthesis in Shewanella oneidensis MR-1

Genome GCF_000146165.2 (Gammaproteobacteria); 8 of 11 orthologous groups present.

- ThiC, 4-amino-2-methyl-5-hydroxymethylpyrimidine (HMP) synthase ThiC (COG0422; EC 4.1.99.17): SO_RS11220 (WP_011072421.1, 721 aa)
- ThiD, Hydroxymethylpyrimidine/phosphomethylpyrimidine kinase (COG0351; EC 2.7.1.49;EC 2.7.4.7): SO_RS11215 (WP_011072420.1, 525 aa)
- ThiS, Sulfur carrier protein ThiS (COG2104): SO_RS11205 (WP_011072418.1, 67 aa)
- ThiE, Thiamine monophosphate synthase (COG0352; EC 2.5.1.3): SO_RS11215 (WP_011072420.1, 525 aa)
- ThiI, Adenylyl- and sulfurtransferase ThiI (COG0301; EC 2.8.1.4): SO_RS07110 (WP_011071709.1, 484 aa)
- ThiG, Thiazole synthase ThiGH, ThiG subunit (COG2022; EC 2.8.1.10): SO_RS11200 (WP_011072417.1, 254 aa)
- ThiH, 2-iminoacetate synthase ThiH (COG1060; EC 4.1.99.19): SO_RS11195 (WP_011072416.1, 375 aa), SO_RS18260 (WP_011073668.1, 479 aa)
- ThiL, Thiamine monophosphate kinase (COG0611; EC 2.7.4.16): SO_RS16195 (WP_011073311.1, 318 aa)
Not found in this genome: ThiM (COG2145), ThiN (COG1564), ThiR (COG1992)
